EMBL GEMs Orenia marismortui DSM 5156: Alternate Carbon Metabolism
Organism: Orenia marismortui DSM 5156
69 reactions and 58 genes.
The model file names no subsystems; reactions are grouped by the subsystem or pathway that their identifiers have in BiGG, VMH, KEGG or MetaCyc, so a group may be only a fragment of its pathway.

1. Arabinose-5-phosphate isomerase, EC 5.3.1.13
   D-Ribulose 5-phosphate <=> D-Arabinose 5-phosphate  (cytosol)
   Genes: WP_018248152.1

2. Alpha-amylase (periplasm)
   1,4-alpha-D-glucan => Maltohexaose  (periplasm)
   Genes: WP_018247929.1

3. Arbutin 6-phosphate glucohydrolase, EC 3.2.1.86
   Arbutin 6-phosphate + H2O => D-Glucose 6-phosphate + Hydroquinone  (cytosol)
   Genes: WP_018247644.1

4. Phosphoglucomutase, EC 5.4.2.5
   D-Glucose 1-phosphate <=> D-Glucose 6-phosphate  (cytosol)
   Genes: WP_018247910.1 or WP_018249304.1

5. N-acetylmuramate 6-phosphate hydrolase, EC 4.2.1.126
   N-acetylmuramate 6-phosphate + H2O => N-Acetyl-D-glucosamine 6-phosphate + D-Lactate  (cytosol)

6. N-acetylglucosamine-6-phosphate deacetylase, EC 3.5.1.25
   N-Acetyl-D-glucosamine 6-phosphate + H2O => Acetate + D-Glucosamine 6-phosphate  (cytosol)
   Genes: WP_018247461.1

7. N-acetylmannosamine 6-phosphate epimerase, EC 5.1.3.9
   N-Acetyl-D-mannosamine 6-phosphate <=> N-Acetyl-D-glucosamine 6-phosphate  (cytosol)

8. N-Acetylneuraminate lyase, EC 4.1.3.3
   N-Acetylneuraminate => N-Acetyl-D-mannosamine + Pyruvate  (cytosol)

9. N-acetyl-D-mannosamine kinase, EC 2.7.1.60
   N-Acetyl-D-mannosamine + ATP => N-Acetyl-D-mannosamine 6-phosphate + ADP + H+  (cytosol)
   Genes: WP_018247937.1

10. Alcohol dehydrogenase (glycerol), EC 1.1.1.72
   D-Glyceraldehyde + H+ + NADH <=> Glycerol + NAD+  (cytosol)
   Genes: WP_083900039.1

11. Glycerol dehydrogenase, EC 1.1.1.6
   Glycerol + NAD+ => Dihydroxyacetone + H+ + NADH  (cytosol)
   Genes: WP_018248413.1

12. Glycerol kinase, EC 2.7.1.30
   ATP + Glycerol => ADP + Glycerol 3-phosphate + H+  (cytosol)
   Genes: WP_018249872.1

13. Glycerol-3-phosphate dehydrogenase (NADP), EC 1.1.1.94
   Glycerol 3-phosphate + NADP+ <=> Dihydroxyacetone phosphate + H+ + NADPH  (cytosol)
   Genes: WP_018247548.1

14. Alkaline phosphatase, EC 3.1.3.2
   Dihydroxyacetone phosphate + H2O => Dihydroxyacetone + Phosphate  (cytosol)
   Genes: WP_018247602.1

15. Tagatose-bisphosphate aldolase, EC 4.1.2.40
   D-Tagatose 1,6-biphosphate <=> Dihydroxyacetone phosphate + Glyceraldehyde 3-phosphate  (cytosol)

16. Glycerol-3-phosphatase, EC 3.1.3.21
   Glycerol 3-phosphate + H2O => Glycerol + Phosphate  (cytosol)
   Genes: WP_018247943.1

17. Alcohol dehydrogenase (butanol), EC 1.1.1, 1.1.1.-
   NAD+ + Butanol <=> Butanal + H+ + NADH  (cytosol)
   Genes: WP_051076763.1 or WP_083900039.1

18. Aldehyde dehydrogenase (butanal, NAD)
   Butanal + H2O + NAD+ => Butyrate (n-C4:0) + 2 H+ + NADH  (cytosol)
   Genes: WP_018248884.1

19. Butyraldehyde:ferredoxin oxidoreductase
   Butanal + H2O + Ferredoxin (oxidized form 4:2) <=> Butyrate (n-C4:0) + 3 H+ + Ferredoxin (reduced form 4:2)  (cytosol)

20. Pyruvate synthase
   2-Oxobutanoate + CoA + Ferredoxin (oxidized form 4:2) <=> CO2 + H+ + Propanoyl-CoA + Ferredoxin (reduced form 4:2)  (cytosol)

21. Phosphate acetyltransferase, EC 2.3.1.8
   Phosphate + Propanoyl-CoA => CoA + Propanoyl phosphate  (cytosol)
   Genes: WP_018249686.1

22. Propionate kinase, EC 2.7.2.15
   ADP + Propanoyl phosphate <=> ATP + Propionate (n-C3:0)  (cytosol)
   Genes: WP_018249685.1

23. Acetate-CoA ligase (ADP-forming), EC 6.2.1.13
   ATP + CoA + Propionate (n-C3:0) => ADP + Phosphate + Propanoyl-CoA  (cytosol)

24. L-fucose isomerase, EC 5.3.1.3
   D Arabinose <=> D-Ribulose  (cytosol)
   Genes: WP_018248993.1

25. 6-phospho-beta-glucosidase
   H2O + 6pgg c => D-Glucose 6-phosphate + D-Glucose  (cytosol)
   Genes: WP_018247644.1

26. 3,5-cyclic-nucleotide phosphodiesterase
   H2O + Cyclic diguanosine monophosphate => H+ + 5-Phosphoguanylyl(3->5)guanosine  (cytosol)
   Genes: WP_018247252.1 or WP_018247312.1 or WP_018247544.1 or WP_018248028.1 or WP_018248410.1 or WP_018248915.1 or WP_018249215.1

27. Cytidine hydrolase, EC 3.2.2.8
   Cytidine + H2O => Cytosine + D-Ribose  (cytosol)
   Genes: WP_018249576.1

28. Ribokinase, EC 2.7.1.15
   ATP + D-Ribose => ADP + H+ + Alpha-D-Ribose 5-phosphate  (cytosol)
   Genes: WP_018247414.1 or WP_018247449.1

29. Phosphopentomutase, EC 5.4.2, 5.4.2.2, 5.4.2.7
   Alpha-D-Ribose 1-phosphate <=> Alpha-D-Ribose 5-phosphate  (cytosol)
   Genes: WP_018249996.1

30. Ribose 5-phosphate phosphatase
   H2O + Alpha-D-Ribose 5-phosphate => Phosphate + D-Ribose  (cytosol)
   Genes: WP_018247943.1

31. Deoxyribokinase, EC 2.7.1.15
   ATP + Deoxyribose => 2-Deoxy-D-ribose 5-phosphate + ADP + H+  (cytosol)
   Genes: WP_018247414.1 or WP_018247449.1

32. Deoxyribose-phosphate aldolase, EC 4.1.2.4
   2-Deoxy-D-ribose 5-phosphate => Acetaldehyde + Glyceraldehyde 3-phosphate  (cytosol)
   Genes: WP_018247999.1

33. Aldehyde dehydrogenase (acetaldehyde, NAD), EC 1.2.1.5
   Acetaldehyde + H2O + NAD+ => Acetate + 2 H+ + NADH  (cytosol)
   Genes: WP_018248884.1

34. Phosphopentomutase 2 (deoxyribose), EC 5.4.2.7
   2-Deoxy-D-ribose 1-phosphate <=> 2-Deoxy-D-ribose 5-phosphate  (cytosol)
   Genes: WP_018249996.1

35. Beta-fructofuranosidase, EC 3.2.1.26
   H2O + Sucrose 6-phosphate => D-Fructose + D-Glucose 6-phosphate  (cytosol)
   Genes: WP_018247300.1 or WP_018247678.1

36. Hexokinase (D-fructose:ATP), EC 2.7.1.4
   ATP + D-Fructose => ADP + D-Fructose 6-phosphate + H+  (cytosol)
   Genes: WP_018247303.1

37. D-fructose 6-phosphate phosphatase
   D-Fructose 6-phosphate + H2O => D-Fructose + Phosphate  (cytosol)
   Genes: WP_018247943.1

38. Mannose-6-phosphate isomerase, EC 5.3.1.8
   D-Mannose 6-phosphate <=> D-Fructose 6-phosphate  (cytosol)
   Genes: WP_018247487.1 or WP_018248100.1

39. Fructose-1-phosphate kinase, EC 2.7.1.56
   ATP + D-Fructose 1-phosphate => ADP + D-Fructose 1,6-bisphosphate + H+  (cytosol)
   Genes: WP_018249531.1 or WP_018250216.1

40. A-galactosidase (melibiose), EC 3.2.1.22
   H2O + Melibiose => D-Galactose + D-Glucose  (cytosol)
   Genes: WP_018248538.1

41. Galactokinase, EC 2.7.1.6
   ATP + D-Galactose <=> ADP + Alpha-D-Galactose 1-phosphate + H+  (cytosol)

42. UDPglucose--hexose-1-phosphate uridylyltransferase, EC 2.7.7.12
   Alpha-D-Galactose 1-phosphate + UDPglucose <=> D-Glucose 1-phosphate + UDPgalactose  (cytosol)
   Genes: WP_018248685.1

43. UDPglucose 4-epimerase, EC 5.1.3.2
   UDPglucose <=> UDPgalactose  (cytosol)
   Genes: WP_018248079.1 or WP_018248116.1

44. Hydroxypyruvate reductase (NADH), EC 1.1.1.81
   H+ + Hydroxypyruvate + NADH => (R)-Glycerate + NAD+  (cytosol)
   Genes: WP_018248344.1

45. Ketoinositol reductase
   Myo-Inositol + NADP+ <=> H+ + NADPH + 2-Inosose  (cytosol)
   Genes: WP_018248641.1

46. B-galactosidase, EC 3.2.1.23
   H2O + Lactose => D-Galactose + D-Glucose  (periplasm)
   Genes: WP_051076767.1

47. Lactaldehyde dehydrogenase, EC 1.2.1.22
   H2O + L-Lactaldehyde + NAD+ => 2 H+ + L-Lactate + NADH  (cytosol)
   Genes: WP_018248884.1 or WP_051076763.1

48. Lacaldehyde reductase (S-propane-1,2-diol forming), EC 1.1.1.77
   H+ + L-Lactaldehyde + NADH <=> (S)-Propane-1,2-diol + NAD+  (cytosol)
   Genes: WP_018249254.1 or WP_083900039.1

49. 2-methylcitrate dehydratase, EC 4.2.1.79
   2-Methylcitrate => Cis-2-Methylaconitate + H2O  (cytosol)

50. 2-methylisocitrate dehydratase, EC 4.2.1.99
   Cis-2-Methylaconitate + H2O <=> Methylisocitrate  (cytosol)
   Genes: WP_018248058.1

51. 2-Oxobutanoate formate lyase, EC 2.3.1.54
   2-Oxobutanoate + CoA => Formate + Propanoyl-CoA  (cytosol)
   Genes: WP_018249448.1 and WP_018249449.1

52. Phenylacetate-CoA ligase, EC 6.2.1.30
   ATP + CoA + Phenylacetic acid => AMP + Phenylacetyl-CoA + Diphosphate  (cytosol)
   Genes: WP_018249668.1

53. Phosphofructokinase, EC 2.7.1.56
   ATP + D-Tagatose 6-phosphate => ADP + H+ + D-Tagatose 1,6-biphosphate  (cytosol)
   Genes: WP_018247995.1 or WP_018249119.1

54. Phosphoglycolate phosphatase, EC 3.1.3.18
   2-Phosphoglycolate + H2O => Glycolate + Phosphate  (cytosol)
   Genes: WP_018249658.1

55. Phosphomannomutase, EC 5.4.2.8
   D-Mannose 1-phosphate <=> D-Mannose 6-phosphate  (cytosol)
   Genes: WP_018248261.1

56. Mannose 6-phosphate phosphatase
   H2O + D-Mannose 6-phosphate => D-Mannose + Phosphate  (cytosol)
   Genes: WP_018247943.1

57. Hexokinase (D-mannose:ATP), EC 2.7.1.7
   ATP + D-Mannose => ADP + H+ + D-Mannose 6-phosphate  (cytosol)

58. Sucrose hydrolyzing enzyme, EC 3.2.1.48
   H2O + Sucrose => D-Fructose + D-Glucose  (cytosol)
   Genes: WP_018247496.1 or WP_018247678.1

59. Trehalose-6-phosphate hydrolase, EC 3.2.1.93
   H2O + Alpha,alpha'-Trehalose 6-phosphate => D-Glucose 6-phosphate + D-Glucose  (cytosol)
   Genes: WP_018248643.1 or WP_018249582.1

60. Uridine hydrolase, EC 3.2.2.3
   H2O + Uridine => D-Ribose + Uracil  (cytosol)
   Genes: WP_018249576.1

61. Amylomaltase (maltotriose), EC 2.4.1.25
   Maltose + Maltotriose => D-Glucose + Maltotetraose  (cytosol)
   Genes: WP_018249649.1

62. Amylomaltase (maltotetraose), EC 2.4.1.25
   Maltose + Maltotetraose => D-Glucose + Maltopentaose  (cytosol)
   Genes: WP_018249649.1

63. Amylomaltase (maltopentaose), EC 2.4.1.25
   Maltose + Maltopentaose => D-Glucose + Maltohexaose  (cytosol)
   Genes: WP_018249649.1

64. Amylomaltase (maltohexaose), EC 2.4.1.25
   Maltose + Maltohexaose => D-Glucose + Maltoheptaose  (cytosol)
   Genes: WP_018249649.1

65. Maltodextrin glucosidase (maltoheptaose), EC 3.2.1.20
   H2O + Maltoheptaose => D-Glucose + Maltohexaose  (cytosol)
   Genes: WP_018247496.1 or WP_018248538.1

66. Maltodextrin glucosidase (maltohexaose), EC 3.2.1.20
   H2O + Maltohexaose => D-Glucose + Maltopentaose  (cytosol)
   Genes: WP_018247496.1 or WP_018248538.1

67. Maltodextrin glucosidase (maltopentaose), EC 3.2.1.74
   H2O + Maltopentaose => D-Glucose + Maltotetraose  (cytosol)
   Genes: WP_018247496.1 or WP_018248538.1

68. Maltodextrin glucosidase (maltotetraose)
   H2O + Maltotetraose => D-Glucose + Maltotriose  (cytosol)
   Genes: WP_018247496.1 or WP_018248538.1 or WP_018249496.1

69. Maltodextrin glucosidase (maltotriose), EC 3.2.1.20
   H2O + Maltotriose => D-Glucose + Maltose  (cytosol)
   Genes: WP_018247496.1 or WP_018248538.1 or WP_018249496.1